Organism: Kribbella turkmenica. Proteins placed by automatic annotation (unreviewed entries).

Other members. Genes: E1218_02375 (A0A4R4XGQ8)

Pathway: isopentenyl diphosphate biosynthesis via mevalonate pathway (isoprenoid biosynthesis) in Kribbella turkmenica.
